Glutamine biosynthesis in Thiomonas intermedia ATCC 15466

Genome GCF_002028405.1 (Betaproteobacteria); 6 of 6 orthologous groups present.

- GdhA, Glutamate dehydrogenase (COG0334; EC 1.4.1.2;EC 1.4.1.4): BVH73_RS06920 (WP_079417334.1, 437 aa)
  L-glutamate + NAD(+) + H2O = 2-oxoglutarate + NH4(+) + NADH + H(+); L-glutamate + NADP(+) + H2O = 2-oxoglutarate + NH4(+) + NADPH + H(+)
- GlnA, Glutamine synthetase (COG0174; EC 6.3.1.2): BVH73_RS09515 (WP_079418117.1, 460 aa), BVH73_RS15130 (WP_079420094.1, 471 aa)
  L-glutamate + NH4(+) + ATP = L-glutamine + ADP + phosphate + H(+)
- GltB1, Glutamate synthase domain 1 (COG0067; EC 1.4.1.13): BVH73_RS04540 (WP_079416481.1, 1583 aa)
  2 L-glutamate + NADP(+) = L-glutamine + 2-oxoglutarate + NADPH + H(+)
- GltB2, Glutamate synthase domain 2 (COG0069; EC 1.4.1.13): BVH73_RS04540 (WP_079416481.1, 1583 aa)
  2 L-glutamate + NADP(+) = L-glutamine + 2-oxoglutarate + NADPH + H(+)
- GltB3, Glutamate synthase domain 3 (COG0070; EC 1.4.1.13): BVH73_RS04540 (WP_079416481.1, 1583 aa)
  2 L-glutamate + NADP(+) = L-glutamine + 2-oxoglutarate + NADPH + H(+)
- GltD, NADPH-dependent glutamate synthase small chain (COG0493; EC 1.4.1.13): BVH73_RS04535 (WP_079416479.1, 495 aa)
  2 L-glutamate + NADP(+) = L-glutamine + 2-oxoglutarate + NADPH + H(+)
